Valine, leucine and isoleucine biosynthesis - Aristaeella lactis
KEGG pathway alac00290
Organism: Aristaeella lactis (Prokaryotes > Bacteria > Clostridia > Aristaeella)
The steps and any description are KEGG's general ones. This genome's genes are matched to them by orthology.
Only part of this genome's gene assignments is listed here.
Class: Metabolism > Amino acid metabolism

[Reactions]
3-Methyl-2-oxobutanoic acid + Acetyl-CoA => alpha-Isopropylmalate. alpha-Isopropylmalate + CoA <=> Acetyl-CoA + 3-Methyl-2-oxobutanoic acid + H2O (R01213, EC 2.3.3.13). Catalysed by 2-isopropylmalate synthase: JYE50_04165.
